Regulon: Brast01G007000 targets
Species: Brachypodium stacei
Database: PlantRegMap
Method: promoter scan with the factor's binding motif, no further support

Genes with the motif in their promoter (198):
Brast01G001300, Brast02G356800, Brast06G109600, Brast01G084600, Brast08G005600, Brast02G215600, Brast02G130800, Brast02G217700, Brast08G248200, Brast07G168700, Brast09G202300, Brast08G051800, Brast02G213800, Brast08G058600, Brast08G182000, Brast10G160000, Brast03G081300, Brast01G171400, Brast04G253600, Brast01G051000, Brast02G141700, Brast02G009900, Brast01G274500, Brast03G150900, Brast01G095300,
Brast06G009200, Brast06G068000, Brast09G058400, Brast08G221200, Brast06G076500, Brast09G019300, Brast02G126000, Brast02G089900, Brast07G120800, Brast03G081100, Brast08G027100, Brast07G152900, Brast08G143000, Brast04G128200, Brast04G255100, Brast03G175400, Brast03G178200, Brast08G083800, Brast03G137900, Brast04G290500, Brast01G374500, Brast10G041300, Brast05G230900, Brast05G098900, Brast02G057300,
Brast07G156700, Brast01G230700, Brast01G311100, Brast03G288500, Brast08G094700, Brast05G283400, Brast10G162200, Brast02G010700, Brast04G075500, Brast04G127800, Brast10G081200, Brast10G067600, Brast04G016400, Brast06G106800, Brast06G011700, Brast08G144900, Brast04G309000, Brast06G246000, Brast03G005600, Brast06G067200, Brast04G062900, Brast01G054400, Brast03G097400, Brast08G163100, Brast09G034800,
Brast06G235900, Brast08G110200, Brast06G163700, Brast02G157600, Brast01G322900, Brast08G230600, Brast08G180800, Brast02G126100, Brast03G016000, Brast07G102200, Brast04G033900, Brast04G141700, Brast07G183400, Brast09G129300, Brast02G352300, Brast10G003400, Brast06G191800, Brast10G014400, Brast01G017200, Brast07G245700, Brast05G153900, Brast04G252700, Brast04G308900, Brast02G117700, Brast01G335400,
Brast07G041800, Brast07G073000, Brast01G387800, Brast07G213200, Brast03G085400, Brast07G010100, Brast01G340000, Brast10G149100, Brast01G398000, Brast10G025400, Brast04G201000, Brast07G078900, Brast08G184300, Brast03G042900, Brast04G335200, Brast08G013500, Brast02G260000, Brast05G219300, Brast06G150400, Brast09G210700, Brast02G066200, Brast08G147300, Brast01G317000, Brast04G285700, Brast07G068800,
Brast09G181400, Brast04G161500, Brast05G070200, Brast08G136500, Brast02G037200, Brast07G093700, Brast07G214400, Brast05G102300, Brast02G177500, Brast05G232100, Brast04G009900, Brast04G124900, Brast05G084400, Brast08G036400, Brast01G213600, Brast04G277300, Brast04G030000, Brast10G003300, Brast07G208100, Brast01G270800, Brast08G036900, Brast08G041700, Brast02G134800, Brast04G064900, Brast06G139600,
Brast04G038800, Brast01G024600, Brast03G266300, Brast07G124400, Brast01G386400, Brast08G060300, Brast08G090600, Brast05G237300, Brast09G269700, Brast09G184100, Brast09G142500, Brast03G146500, Brast02G068100, Brast07G192000, Brast10G032700, Brast10G008300, Brast06G060500, Brast07G008600, Brast08G232800, Brast07G008700, Brast09G194400, Brast02G009800, Brast01G406200, Brast05G203800, Brast08G119600,
Brast04G099100, Brast09G078500, Brast03G187200, Brast01G376700, Brast08G147400, Brast06G005600, Brast08G140100, Brast08G173300, Brast05G146700, Brast10G060000, Brast04G183200, Brast06G235500, Brast08G099300, Brast07G160600, Brast07G127600, Brast03G311800, Brast05G300300, Brast07G207700, Brast02G142800, Brast03G164400, Brast01G392800, Brast07G060100, Brast01G113900
